Organism: Physcomitrium patens
Source: MapMan bin assignment (PLAZA 5.0)

O-acetyltransferase (5):
- Pp3c23_21600
- LOC112276138 (serine acetyltransferase 5)
- LOC112285985 (serine acetyltransferase 5)
- LOC112273345 (serine acetyltransferase 2)
- LOC112276724 (serine acetyltransferase 5)

O-acetylserine sulfydrylase (2):
- LOC112274661 (cysteine synthase)
- LOC112295490 (cysteine synthase)

MapMan bin: Amino acid metabolism > biosynthesis > serine family > cysteine
Identifier: 4.1.4.2
Parent bin: Amino acid metabolism > biosynthesis > serine family
Child terms with annotated genes: Amino acid metabolism > biosynthesis > serine family > cysteine > serine O-acetyltransferase (SAT) (5); Amino acid metabolism > biosynthesis > serine family > cysteine > O-acetylserine sulfydrylase (OASS) (2)
